Crtac1
Organism: Rattus norvegicus (translated from human by orthology)
Evidence: text mining, prediction, high-throughput screens or automatic expansion of pathway diagrams; not curated as such by hand
Identifier: A0A096MJG4

Text-mined or predicted regulation:
1. Transcription factors without a cited paper, each regulates transcription of Crtac1: A0A8I5ZMQ8, Egr1, Esr1, Ets1, Fos, Foxa1, Foxp1, Gata2, Prdm14 [PAZAR, DoRothEA confidence D]; Clock, E2f5 [ReMap, DoRothEA confidence D]; Mitf [PAZAR, ReMap, DoRothEA confidence B]